A KEGG organism pathway
Organism: Williamsoniiplasma somnilux (Prokaryotes > Bacteria > Mycoplasmatota > Williamsoniiplasma)
Derived from the reference map by orthology, which does not show that the pathway is active here.

Genes:
- eno (ESOMN_v1c05610): enolase [K01689; EC 4.2.1.11]
- rnr (ESOMN_v1c06420): ribonuclease R [K12573; EC 3.1.13.1]
- deaD (ESOMN_v1c05170): DEAD-box ATP-dependent RNA helicase [K05592; EC 5.6.2.7]
- rny (ESOMN_v1c04500): ribonuclease Y [K18682; EC 3.1.-.-]
- rnj (ESOMN_v1c02060): ribonuclease J [K12574; EC 3.1.-.-]
- rnj (ESOMN_v1c05110): ribonuclease J [K12574; EC 3.1.-.-]
- pfkA (ESOMN_v1c05570): 6-phosphofructokinase [K00850; EC 2.7.1.11]
- dnaK (ESOMN_v1c04250): molecular chaperone DnaK [K04043]

Name of this pathway: RNA degradation - Williamsoniiplasma somnilux
KEGG pathway esx03018
Class: Genetic Information Processing > Folding, sorting and degradation

The correct processing, quality control and turnover of cellular RNA molecules are critical to many aspects in the expression of genetic information. In eukaryotes, two major pathways of mRNA decay exist and both pathways are initiated by poly(A) shortening of the mRNA. In the 5' to 3' pathway, this is followed by decapping which then permits the 5' to 3' exonucleolytic degradation of transcripts. In the 3' to 5' pathway, the exosome, a large multisubunit complex, plays a key role. The exosome exists in archaeal cells, too. In bacteria, endoribonuclease E, a key enzyme involved in RNA decay and processing, organizes a protein complex called degradosome. RNase E or R interacts with the phosphate-dependent exoribonuclease polynucleotide phosphorylase, DEAD-box helicases, and additional factors in the RNA-degrading complex.
